A KEGG organism pathway
Organism: Candidatus Kaistella beijingensis (Prokaryotes > Bacteria > Bacteroidota > Kaistella)
Derived from the reference map by orthology, which does not show that the pathway is active here.

## Genes
* rpoB (J4771_06865): DNA-directed RNA polymerase subunit beta [K03043; EC 2.7.7.6]
* rpoC (J4771_06860): DNA-directed RNA polymerase subunit beta' [K03046; EC 2.7.7.6]
* J4771_07325: DNA-directed RNA polymerase subunit alpha [K03040; EC 2.7.7.6]

Name of this pathway: RNA polymerase - Candidatus Kaistella beijingensis
KEGG pathway kbe03020
Class: Genetic Information Processing > Transcription
